Pathway: Thiamine metabolism - Bartonella apihabitans
KEGG pathway bapa00730
Organism: Bartonella apihabitans (Prokaryotes > Bacteria > Alphaproteobacteria > Bartonella)
The steps and any description are KEGG's general ones. This genome's genes are matched to them by orthology.
Class: Metabolism > Metabolism of cofactors and vitamins

[Thiamine salvage pathway, HMP/HET => TMP (module M00899, complete in this genome)]
1. 5-(2-Hydroxyethyl)-4-methylthiazole => 4-Methyl-5-(2-phosphooxyethyl)thiazole. ATP + 5-(2-Hydroxyethyl)-4-methylthiazole <=> ADP + 4-Methyl-5-(2-phosphooxyethyl)thiazole (R04448, EC 2.7.1.50). Catalysed by hydroxyethylthiazole kinase: BBC0178_013390.
2. New starting compound: 4-Amino-5-hydroxymethyl-2-methylpyrimidine => 4-Amino-2-methyl-5-(phosphooxymethyl)pyrimidine. ATP + 4-Amino-5-hydroxymethyl-2-methylpyrimidine <=> ADP + 4-Amino-2-methyl-5-(phosphooxymethyl)pyrimidine (R03471, EC 2.7.1.49). Catalysed by hydroxymethylpyrimidine/phosphomethylpyrimidine kinase: BBC0178_022570.
3. 4-Amino-2-methyl-5-(phosphooxymethyl)pyrimidine => 4-Amino-5-hydroxymethyl-2-methylpyrimidine diphosphate. ATP + 4-Amino-2-methyl-5-(phosphooxymethyl)pyrimidine <=> ADP + 4-Amino-5-hydroxymethyl-2-methylpyrimidine diphosphate (R04509, EC 2.7.4.7). Catalysed by hydroxymethylpyrimidine/phosphomethylpyrimidine kinase: BBC0178_022570.
4. 4-Amino-5-hydroxymethyl-2-methylpyrimidine diphosphate + 4-Methyl-5-(2-phosphooxyethyl)thiazole => Thiamin monophosphate. 4-Amino-5-hydroxymethyl-2-methylpyrimidine diphosphate + 4-Methyl-5-(2-phosphooxyethyl)thiazole <=> Diphosphate + Thiamin monophosphate (R03223, EC 2.5.1.3). Catalysed by thiamine-phosphate pyrophosphorylase: BBC0178_007810, BBC0178_021130.

[Further reactions]
  1-Deoxy-D-xylulose 5-phosphate + Iminoglycine + Thiocarboxy-[sulfur-carrier protein] => 2-[(2R,5Z)-2-Carboxy-4-methylthiazol-5(2H)-ylidene]ethyl phosphate. 1-Deoxy-D-xylulose 5-phosphate + Iminoglycine + Thiocarboxy-[sulfur-carrier protein] <=> 2-[(2R,5Z)-2-Carboxy-4-methylthiazol-5(2H)-ylidene]ethyl phosphate + Sulfur-carrier protein + 2 H2O (R10247, EC 2.8.1.10). Catalysed by thiazole synthase: BBC0178_007820.
  4-Amino-5-hydroxymethyl-2-methylpyrimidine diphosphate + 2-(2-Carboxy-4-methylthiazol-5-yl)ethyl phosphate => Thiamin monophosphate. 4-Amino-5-hydroxymethyl-2-methylpyrimidine diphosphate + 2-(2-Carboxy-4-methylthiazol-5-yl)ethyl phosphate <=> Thiamin monophosphate + Diphosphate + CO2 (R10712, EC 2.5.1.3). Catalysed by thiamine-phosphate pyrophosphorylase: BBC0178_007810, BBC0178_021130.
  Glycine => Iminoglycine. Glycine + Oxygen <=> Iminoglycine + Hydrogen peroxide (R07463, EC 1.4.3.19). Catalysed by glycine oxidase: BBC0178_007840.
  Thiamine => Thiamin diphosphate. ATP + Thiamine <=> AMP + Thiamin diphosphate (R00619, EC 2.7.6.2). Catalysed by thiamine pyrophosphokinase: BBC0178_021340.
  Thiamin diphosphate => Thiamin triphosphate. Thiamin diphosphate + ADP <=> Thiamin triphosphate + AMP (R11319, EC 2.7.4.3). Catalysed by adenylate kinase: BBC0178_014090.
  Thiamine => 4-Amino-5-hydroxymethyl-2-methylpyrimidine + 5-(2-Hydroxyethyl)-4-methylthiazole. Thiamine + H2O <=> 4-Amino-5-hydroxymethyl-2-methylpyrimidine + 5-(2-Hydroxyethyl)-4-methylthiazole + H+ (R02133, EC 3.5.99.2). Catalysed by thiaminase (transcriptional activator TenA): BBC0178_000730.
  4-Amino-5-aminomethyl-2-methylpyrimidine => 4-Amino-5-hydroxymethyl-2-methylpyrimidine. 4-Amino-5-aminomethyl-2-methylpyrimidine + H2O <=> 4-Amino-5-hydroxymethyl-2-methylpyrimidine + Ammonia (R09993, EC 3.5.99.2). Catalysed by thiaminase (transcriptional activator TenA): BBC0178_000730.
  D-Glyceraldehyde 3-phosphate + Pyruvate => 1-Deoxy-D-xylulose 5-phosphate. Pyruvate + D-Glyceraldehyde 3-phosphate <=> 1-Deoxy-D-xylulose 5-phosphate + CO2 (R05636, EC 2.2.1.7). Catalysed by 1-deoxy-D-xylulose-5-phosphate synthase: BBC0178_007060.
  [Enzyme]-cysteine + L-Cysteine => [Enzyme]-S-sulfanylcysteine. [Enzyme]-cysteine + L-Cysteine <=> [Enzyme]-S-sulfanylcysteine + L-Alanine (R07460, EC 2.8.1.7). Catalysed by cysteine desulfurase: BBC0178_011100.

[Modules complete in this genome]
  Thiamine salvage pathway, HMP/HET => TMP (M00899)
